Tricarboxylic acid cycle in Mucilaginibacter ginkgonis

Class: Carbohydrate metabolism. Proteins placed by automatic annotation (unreviewed entries).

Sub-pathway: (S)-malate from fumarate
Step 1 of 1: fumarate hydratase (EC 4.2.1.2). Genes: fumC (GO620_016450, A0A6I4IND9)
  (S)-malate = fumarate + H2O [RHEA:12460]

Sub-pathway: oxaloacetate from (S)-malate (quinone route)
Step 1 of 1: malate dehydrogenase (quinone) (EC 1.1.5.4). Genes: mqo (GO620_005480, A0A6I4IP05)
  (S)-malate + a quinone = a quinol + oxaloacetate [RHEA:46012]

Sub-pathway: isocitrate from oxaloacetate
Step 1 of 2: citrate synthase (unknown stereospecificity) (EC 2.3.3.16); citrate (Si)-synthase (EC 2.3.3.1). Genes: GO620_009095 (A0A6I4I0R2)
  oxaloacetate + acetyl-CoA + H2O = citrate + CoA + H(+) [RHEA:16845]
Step 2 of 2: aconitate hydratase (EC 4.2.1.3). Genes: GO620_014320 (A0A6I4IN53)
  citrate = D-threo-isocitrate [RHEA:10336]

Sub-pathway: succinate from succinyl-CoA (ligase route)
Step 1 of 1: succinate--CoA ligase (ADP-forming) (EC 6.2.1.5); succinate--CoA ligase (GDP-forming) (EC 6.2.1.4). Genes: sucD (GO620_003370, A0A6I4I143), sucC (GO620_005810, A0A6I4IN11)
  succinate + ATP + CoA = succinyl-CoA + ADP + phosphate [RHEA:17661]
  GTP + succinate + CoA = succinyl-CoA + GDP + phosphate [RHEA:22120]
